AGORA2 Bacteroides fluxus YIT 12057: Glutamate metabolism
Organism: Bacteroides fluxus YIT 12057
7 reactions and 8 genes.

1. glutamate racemase, EC 5.1.1.3
   D-Glutamate <-> L-glutamate  (cytosol)
   Genes: 763034.3.3055.peg
   MetaNetX MNXR31606

2. L-Alanine Transaminase, EC 2.6.1.2
   2-Oxoglutarate + L-alanine <-> L-glutamate + Pyruvate  (cytosol)
   Genes: 763034.3.3326.peg
   Rhea 19456; KEGG R00258; MetaNetX MNXR95698

3. Glutamine Synthetase, EC 6.3.1.2
   ATP + L-glutamate + Ammonium -> ADP + L-glutamine + H+ + phosphate  (cytosol)
   Genes: 763034.3.1217_18.peg or 763034.3.1550_19.peg
   Rhea 16172; KEGG R00253; MetaNetX MNXR100024

4. glutaminase, EC 1.4.1.13, 1.4.7.1, 3.5.1.2, 3.5.1.38, 4.3.3.6, 6.3.4.2, 6.3.5.2, 6.3.5.4, 6.3.5.5
   L-glutamine + H2O -> L-glutamate + Ammonium  (cytosol)
   Genes: 763034.3.3392.peg
   Rhea 15892; KEGG R00256; MetaNetX MNXR100030

5. Glutamate Decarboxylase, EC 4.1.1.15
   L-glutamate + H+ -> 4-Aminobutanoate + CO2  (cytosol)
   Genes: g.3281.peg.2137
   Rhea 17788; KEGG R00261; MetaNetX MNXR95942

6. glutamate dehydrogenase (NAD), EC 1.4.1.4
   L-glutamate + H2O + NAD+ -> 2-Oxoglutarate + H+ + NADH + Ammonium  (cytosol)
   Genes: 763034.3.1166_6.peg or 763034.3.1185_6_8.peg
   MetaNetX MNXR82979

7. glutamate dehydrogenase (NADP), EC 1.4.1.4
   L-glutamate + H2O + NADP+ <-> 2-Oxoglutarate + H+ + NADPH + Ammonium  (cytosol)
   Genes: 763034.3.1185_6_8.peg
   MetaNetX MNXR82980